Organism: Terrabacter aerolatus. Proteins placed by automatic annotation (unreviewed entries).

Member: 6-carboxytetrahydropterin synthase (EC 4.1.2.50). Genes: TAE01_33180 (A0A512D4W9), TAE01_34900 (A0A512D609)
  7,8-dihydroneopterin 3'-triphosphate + H2O = 6-carboxy-5,6,7,8-tetrahydropterin + triphosphate + acetaldehyde + 2 H(+) [RHEA:27966]
Member: 7-carboxy-7-deazaguanine synthase (EC 4.3.99.3). Genes: queE (TAE01_34890, A0A512D5D6)
  6-carboxy-5,6,7,8-tetrahydropterin + H(+) = 7-carboxy-7-carbaguanine + NH4(+) [RHEA:27974]
Member: 7-cyano-7-deazaguanine synthase (EC 6.3.4.20). Genes: queC (TAE01_34880, A0A512D5E4)
  7-carboxy-7-carbaguanine + NH4(+) + 2 ATP = 7-cyano-7-carbaguanine + 2 AMP + 2 diphosphate + 2 H(+) [RHEA:27982]

Pathway: 7-cyano-7-deazaguanine biosynthesis (purine metabolism) in Terrabacter aerolatus.
